Glycerol degradation via glycerol kinase pathway in Bordetella genomosp. 13

Class: Polyol metabolism. Proteins placed by automatic annotation (unreviewed entries).

Sub-pathway: sn-glycerol 3-phosphate from glycerol
Step 1 of 1: glycerol kinase (EC 2.7.1.30). Genes: glpK (CAL15_21280, A0A1W6ZH43)
  glycerol + ATP = sn-glycerol 3-phosphate + ADP + H(+) [RHEA:21644]
